N-acetylmuramate degradation in Mycobacterium vicinigordonae

Class: Amino-sugar metabolism. Proteins placed by automatic annotation (unreviewed entries).

Member: N-acetylmuramic acid 6-phosphate etherase (EC 4.2.1.126). Genes: murQ (H0P51_07640, A0A7D6E1R2)
  N-acetyl-D-muramate 6-phosphate + H2O = N-acetyl-D-glucosamine 6-phosphate + (R)-lactate [RHEA:26410]
